A KEGG organism pathway
Organism: Pseudoalteromonas phenolica (Prokaryotes > Bacteria > other Gammaproteobacteria > Pseudoalteromonas)
Derived from the reference map by orthology, which does not show that the pathway is active here.

## Reactions
- L-Tyrosine <=> 3-(4-Hydroxyphenyl)pyruvate. L-Tyrosine + 2-Oxoglutarate <=> 3-(4-Hydroxyphenyl)pyruvate + L-Glutamate (R00734, EC 2.6.1.1, 2.6.1.9). Catalysed by aspartate aminotransferase: PP2015_2498; histidinol-phosphate aminotransferase: PP2015_4192.
- Prephenate => 3-(4-Hydroxyphenyl)pyruvate. Prephenate + NAD+ <=> 3-(4-Hydroxyphenyl)pyruvate + CO2 + NADH + H+ (R01728, EC 1.3.1.12). Catalysed by chorismate mutase / prephenate dehydrogenase: PP2015_2505.

Name of this pathway: Novobiocin biosynthesis - Pseudoalteromonas phenolica
KEGG pathway pphe00401
Class: Metabolism > Biosynthesis of other secondary metabolites
